Organism: Denitrobacterium detoxificans NPOH1, genome GCF_001643775.1 (Actinomycetota); 9 of 10 orthologous groups of one pathway present.

- PyrB, Asparta (COG0540; Hte carbamoyltransferase, catalytic subunit): AAY81_RS06055 (WP_066662681.1, 314 aa)
- AllB, Dihydroorotase (COG0044; EC 3.5.2.3): AAY81_RS06050 (WP_066662675.1, 430 aa)
- PyrD, Dihydroorotate dehydrogenase (COG0167; EC 1.3.5.2): AAY81_RS05995 (WP_066662654.1, 305 aa)
- PyrE, Orotate phosphoribosyltransferase (COG0461; EC 2.4.2.10): AAY81_RS04565 (WP_066661930.1, 226 aa)
- PyrF, Orotidine-5'-phosphate decarboxylase (COG0284; EC 4.1.1.23): AAY81_RS05990 (WP_066662650.1, 244 aa)
- Adk, Adenylate kinase (COG0563; EC 2.7.4.3): AAY81_RS07175 (WP_066663227.1, 209 aa)
- PyrH, Uridylate kinase (COG0528; EC 2.7.4.22): AAY81_RS02490 (WP_066660998.1, 237 aa)
- Ndk, Nucleoside diphosphate kinase (COG0105; EC 2.7.4.6): AAY81_RS06515 (WP_066662922.1, 134 aa)
- PyrG, CTP synthase (UTP-ammonia lyase) (COG0504; EC 6.3.4.2): AAY81_RS07000 (WP_066663163.1, 534 aa)
Not found in this genome: PyrC (COG0418)

Pathway or system: Pyrimidine biosynthesis.
